Organism: Homo sapiens
Category: Drug Action

Summary:
Flunisolide is a synthetic corticosteroid with anti-inflammatory actions. It is used as a prophylactic therapy in the maintenance treatment of asthma, it is also often prescribed as a treatment for allergic rhinitis. It is administered either as an oral metered-dose inhaler for the treatment of asthma or as a nasal spray for the treatment of allergic rhinitis. This drug is a glucocorticoid receptor agonist. As this molecule is a glucocorticoid, its mechanism of action is that of the glucocorticoid response element (GRE) of influencing COX-2/prostaglandin G/H synthase 2 suppression and lipocortin/annexin induction. By binding to the glucocorticoid receptor, it influences transcription factors AP-1 and NF-kB to block the transcription of COX-2/prostaglandin G/H synthase 2 which reduces the amount of prostanoids being produced from arachidonic acid. Prostanoids such as PGI2 and thromboxane A2 influence the effects of inflammation through vasoconstriction/dilation, pain sensitivity, and platelet aggregation. Flunisolide also affects the promoter of annexin-1, an important inflammatory protein as it affects leukocytes and blocks phospholipase A2 which reduces the amount of arachidonic acid being cleaved from the phospholipid bilayer. Reducing the amount of arachidonic acid formed further decreases the concentrations of prostanoids mentioned calming inflammation.

Proteins:
Glucocorticoid receptor (NR3C1, P04150); Transcription factor AP-1 (JUN, P05412); Prostaglandin G/H synthase 2 (PTGS2, P35354); Annexin A1 (ANXA1, P04083); Cytosolic phospholipase A2 (PLA2G4A, P47712); ATP-binding cassette sub-family A member 1 (ABCA1, O95477); Prostaglandin G/H synthase 1 (PTGS1, P23219); Thromboxane-A synthase (TBXAS1, P24557); Prostacyclin synthase (PTGIS, Q16647); Prostaglandin E synthase (PTGES, O14684); Prostaglandin-H2 D-isomerase (PTGDS, P41222); Aldo-keto reductase family 1 member C3 (AKR1C3, P42330); Carbonyl reductase [NADPH] 1 (CBR1, P16152); Heat shock protein HSP 90-alpha (HSP90AA1, P07900); Heat shock 70 kDa protein 1A/1B (HSPA1A, P08107); Peptidyl-prolyl cis-trans isomerase FKBP4 (FKBP4, Q02790); Phospholipase A2 (PLA2G1B, P04054)

Genes in the diagram:
NFKB1

Compounds and other labels in the diagram:
11-Epi-PGF2a; Acceptor; Activation; Arachidonic acid; Calcium; Flunisolide; Glutathione; Inhibition; Linoleic acid; LysoPC(18:0/0:0); NADP; NADPH; Oxygen; PC(18:0/20:4(5Z,8Z,11Z,14Z)); Promoter; Prostaglandin D2; Prostaglandin E2; Prostaglandin F2a; Prostaglandin G2; Prostaglandin H2; Prostaglandin I2; Protein; Reduced acceptor; Thromboxane A2; Translocates; Water

Reactions among these elements:
1. Arachidonic acid + 2 Oxygen => Prostaglandin G2; enzyme: Prostaglandin G/H synthase 1 (PTGS1), Prostaglandin G/H synthase 2 (PTGS2)
2. Prostaglandin G2 => Prostaglandin H2 + Water; enzyme: Prostaglandin G/H synthase 1 (PTGS1), Prostaglandin G/H synthase 2 (PTGS2)
3. Prostaglandin H2 => Prostaglandin F2a; enzyme: Aldo-keto reductase family 1 member C3 (AKR1C3)
4. Prostaglandin H2 => Thromboxane A2; enzyme: Thromboxane-A synthase  (TBXAS1)
5. Prostaglandin H2 => Prostaglandin I2; enzyme: Prostacyclin synthase (PTGIS)
6. Prostaglandin H2 => Prostaglandin E2; enzyme: Prostaglandin E synthase (PTGES)
7. Prostaglandin E2 + NADPH => Prostaglandin F2a + NADP; enzyme: Carbonyl reductase [NADPH] 1 (CBR1)
8. Prostaglandin H2 => Prostaglandin D2; enzyme: Prostaglandin-H2 D-isomerase (PTGDS)
9. Prostaglandin D2 + NADPH => 11-Epi-PGF2a + NADP; enzyme: Aldo-keto reductase family 1 member C3 (AKR1C3)
10. Arachidonic acid => Prostaglandin G2; enzyme: Prostaglandin G/H synthase 1 (PTGS1), Prostaglandin G/H synthase 2 (PTGS2)
11. Arachidonic acid => Prostaglandin H2; enzyme: Prostaglandin G/H synthase 1 (PTGS1), Prostaglandin G/H synthase 2 (PTGS2)

References:
PMID 29126136, PMID 2386110, PMID 9563368, PMID 15285788, PMID 8466638, PMID 11752352, PMID 2512924, PMID 1907252, PMID 1734857, PMID 8181472, PMID 8473346, PMID 1380156, PMID 1714723, PMID 1730669, PMID 7925341, PMID 8185632, PMID 11281454

Pathway: Flunisolide Action Pathway (SMP0126252)